# DNA damage response > DNA damage sensing and signalling > DNA damage checkpoint activation > 9-1-1 complex recruiting factor (RAD17)

Organism: Phyllostachys edulis
Source: MapMan bin assignment (PLAZA 5.0)

Genes assigned to this bin (1):
- PH02Gene19145

Identifier: 14.1.3.3
Parent bin: DNA damage response > DNA damage sensing and signalling > DNA damage checkpoint activation
